Organism: Flavobacterium commune. Proteins placed by automatic annotation (unreviewed entries).

Sub-pathway: 2-oxobutanoate from L-threonine
Step 1 of 1: threonine ammonia-lyase (EC 4.3.1.19). Genes: ilvA (BIW12_10680, A0A1D9PBA2)
  L-threonine = 2-oxobutanoate + NH4(+) [RHEA:22108]

Sub-pathway: L-isoleucine from 2-oxobutanoate
Step 1 of 4: acetolactate synthase (EC 2.2.1.6). Genes: BIW12_14345 (A0A1D9PD61), BIW12_14340 (A0A1D9PEL9)
  2 pyruvate + H(+) = (2S)-2-acetolactate + CO2 [RHEA:25249]
Step 3 of 4: dihydroxy-acid dehydratase (EC 4.2.1.9). Genes: ilvD (BIW12_14335, A0A1D9PEE6)
  (2R)-2,3-dihydroxy-3-methylbutanoate = 3-methyl-2-oxobutanoate + H2O [RHEA:24809]
  (2R,3R)-2,3-dihydroxy-3-methylpentanoate = (S)-3-methyl-2-oxopentanoate + H2O [RHEA:27694]
Step 3 of 4: dihydroxy-acid dehydratase (EC 4.2.1.9). Genes: ilvD (BIW12_04345, A0A1D9P826)
  (2R,3R)-2,3-dihydroxy-3-methylpentanoate = (S)-3-methyl-2-oxopentanoate + H2O [RHEA:27694]
  (2R)-2,3-dihydroxy-3-methylbutanoate = 3-methyl-2-oxobutanoate + H2O [RHEA:24809]
Step 4 of 4: branched-chain-amino-acid transaminase (EC 2.6.1.42). Genes: BIW12_01420 (A0A1D9P6K2)
  L-valine + 2-oxoglutarate = 3-methyl-2-oxobutanoate + L-glutamate [RHEA:24813]
  L-isoleucine + 2-oxoglutarate = (S)-3-methyl-2-oxopentanoate + L-glutamate [RHEA:24801]
  L-leucine + 2-oxoglutarate = 4-methyl-2-oxopentanoate + L-glutamate [RHEA:18321]

Not placed at a step:
Other members. Genes: BIW12_14350 (A0A1D9PDC2)

Pathway: L-isoleucine biosynthesis (amino-acid biosynthesis) in Flavobacterium commune.
